# Two-component system - Thermaerobacter marianensis
KEGG pathway tmr02020
Organism: Thermaerobacter marianensis (Prokaryotes > Bacteria > Clostridia > Thermaerobacter)
Derived from the reference map by orthology, which does not show that the pathway is active here.
Class: Environmental Information Processing > Signal transduction

Interactions and regulation (reference wiring, genes placed by orthology)
  Orthophosphate is linked to Tmar_1650 [phoR] (relation type not given).
  Tmar_1650 [phoR] activates Tmar_1635 [phoB1] by phosphorylation.
  Tmar_1615 [regX3] induces expression of Tmar_1649 [pstS].
  Tmar_1215 [degS] activates Tmar_1214 [degU] by phosphorylation.
  Tmar_1372 [liaR] induces expression of Tmar_1372 [liaR].
  Tmar_1612 [resD] induces expression of Tmar_0402 [COX15].
  Tmar_0611 [mtrB] activates Tmar_1587 [mtrA] by phosphorylation.
  Tmar_1587 [mtrA] induces expression of Tmar_0001 [dnaA].
  The complex of Tmar_1874 [cheA]/Tmar_2098 [cheA] + Tmar_1876 [mcp]/Tmar_2091 [mcp]/Tmar_2096 [mcp] + Tmar_1875 [cheW]/Tmar_2097 [cheW] activates Tmar_0990 [cheY]/Tmar_1877 [cheY]/Tmar_2095 [cheY] and Tmar_2099 [cheB] by phosphorylation.
  Tmar_2099 [cheB] inhibits Tmar_1876 [mcp]/Tmar_2091 [mcp]/Tmar_2096 [mcp] by demethylation.
  Tmar_2100 [cheR] activates Tmar_1876 [mcp]/Tmar_2091 [mcp]/Tmar_2096 [mcp] by methylation.
  Tmar_0439 [lytS]/Tmar_2149 [lytS] activates Tmar_0438 [lytT]/Tmar_2148 [lytT] by phosphorylation.
  Tmar_0192 [flgM] inhibits Tmar_1000 [fliA].

Genes
  Tmar_1650: multi-sensor signal transduction histidine kinase [K07636; EC 2.7.13.3]
  Tmar_1635: two component transcriptional regulator, winged helix family [K07658]
  Tmar_1615: two component transcriptional regulator, winged helix family [K07776]
  Tmar_1649: phosphate ABC transporter substrate-binding protein, PhoT family [K02040]
  Tmar_2250: PDZ/DHR/GLGF domain protein [K04771; EC 3.4.21.107]
  Tmar_2345: peptidase S1 and S6 chymotrypsin/Hap [K04771; EC 3.4.21.107]
  Tmar_0183: flagellin domain protein [K02406]
  Tmar_1000: RNA polymerase, sigma 28 subunit, SigD/FliA/WhiG [K02405]
  Tmar_0691: MotA/TolQ/ExbB proton channel [K02556]
  Tmar_1748: protein of unknown function DUF112 transmembrane [K07793]
  Tmar_1749: hypothetical protein [K07794]
  Tmar_1750: hypothetical protein [K07795]
  Tmar_1612: two component transcriptional regulator, winged helix family [K07775]
  Tmar_0402: cytochrome oxidase assembly [K02259; EC 1.17.99.9]
  Tmar_0611: integral membrane sensor signal transduction histidine kinase [K07654; EC 2.7.13.3]
  Tmar_1587: two component transcriptional regulator, winged helix family [K07670]
  Tmar_0001: chromosomal replication initiator protein DnaA [K02313]
  Tmar_1157: response regulator receiver protein [K07699]
  Tmar_1267: malic protein NAD-binding protein [K00027; EC 1.1.1.38]
  Tmar_0439: signal transduction histidine kinase, LytS [K07704; EC 2.7.13.3]
  Tmar_2149: signal transduction histidine kinase, LytS [K07704; EC 2.7.13.3]
  Tmar_0438: two component transcriptional regulator, LytTR family [K07705]
  Tmar_2148: two component transcriptional regulator, LytTR family [K07705]
  Tmar_1373: integral membrane sensor signal transduction histidine kinase [K07675; EC 2.7.13.3]
  Tmar_1215: DegS sensor signal transduction histidine kinase [K07777; EC 2.7.13.3]
  Tmar_1214: two component transcriptional regulator, LuxR family [K07692]
  Tmar_1372: two component transcriptional regulator, LuxR family [K11618]
  Tmar_1199: Flp/Fap pilin component [K02651]
  Tmar_1213: Flp/Fap pilin component [K02651]
  Tmar_1204: Flp pilus assembly protein CpaB [K02279]
  Tmar_1210: Flp pilus assembly protein CpaB [K02279]
  Tmar_1203: hypothetical protein [K02282]
  Tmar_1209: response regulator receiver protein [K02282]
  Tmar_1202: type II secretion system protein E [K02283; EC 7.4.2.8]
  Tmar_1208: type II secretion system protein E [K02283; EC 7.4.2.8]
  Tmar_1201: hypothetical protein [K12510]
  Tmar_1207: Type II secretion system F domain [K12510]
  Tmar_1200: Type II secretion system F domain [K12511]
  Tmar_1206: Type II secretion system F domain [K12511]
  Tmar_0454: glutamine synthetase catalytic region [K01915; EC 6.3.1.2]
  Tmar_0624: L-glutamine synthetase [K01915; EC 6.3.1.2]
  Tmar_1908: Glutamate--ammonia ligase [K01915; EC 6.3.1.2]
  Tmar_1833: short chain fatty acid transporter [K02106]
  Tmar_0274: acetyl-CoA acetyltransferase [K00626; EC 2.3.1.9]
  Tmar_0666: hypothetical protein [K02650]
  Tmar_2100: MCP methyltransferase, CheR-type [K00575; EC 2.1.1.80]
  Tmar_1876: methyl-accepting chemotaxis sensory transducer [K03406]
  Tmar_2091: methyl-accepting chemotaxis sensory transducer [K03406]
  Tmar_2096: methyl-accepting chemotaxis sensory transducer [K03406]
  Tmar_1875: CheW protein [K03408]
  Tmar_2097: CheW protein [K03408]
  Tmar_1874: CheA signal transduction histidine kinase [K03407; EC 2.7.13.3]
  Tmar_2098: CheA signal transduction histidine kinase [K03407; EC 2.7.13.3]
  Tmar_0990: response regulator receiver [K03413]
  Tmar_1877: response regulator receiver protein [K03413]
  Tmar_2095: response regulator receiver protein [K03413]
  Tmar_2099: response regulator receiver modulated CheB methylesterase [K03412; EC 3.1.1.61, 3.5.1.44]
  Tmar_1510: transcriptional regulator, Crp/Fnr family [K10914]
  Tmar_2333: transcriptional regulator, Crp/Fnr family [K10914]
  Tmar_0736: cytochrome bd quinol oxidase subunit 1 apoprotein [K00425; EC 7.1.1.7]
  Tmar_0737: cytochrome bd quinol oxidase subunit 2 apoprotein [K00426; EC 7.1.1.7]
  Tmar_0160: UDP-N-Acetylglucosamine 2-epimerase [K01791; EC 5.1.3.14]
  Tmar_0636: nucleotide sugar dehydrogenase [K02472; EC 1.1.1.336]
  Tmar_0192: Anti-sigma-28 factor FlgM family protein [K02398]
